Mycobactin biosynthesis in Mycobacterium senuense

Class: Siderophore biosynthesis. Proteins placed by automatic annotation (unreviewed entries).

Other members. Genes: MSEN_17690 (A0A7I9XJ95), mbtB (MSEN_17830, A0A7I9XJA1), MSEN_17780 (A0A7I9XJZ8), MSEN_17700 (A0A7I9XKI2), MSEN_29110 (A0A7I9XMI7), MSEN_29150 (A0A7I9XMJ3), MSEN_37880 (A0A7I9XQN6)
